Translation factors in Paraneptunicella aestuarii NBU2194

Genome GCF_019900845.1 (Gammaproteobacteria); 12 of 21 orthologous groups present.

- SUI1, Translation initiation factor 1 (eIF-1/SUI1) (COG0023): KIH87_RS07210 (WP_232360857.1, 107 aa)
- TufA, Translation elongation factor EF-Tu, a GTPase (COG0050): KIH87_RS17170 (WP_232359084.1, 394 aa)
- Pth, Peptidyl-tRNA hydrolase (COG0193; EC 3.1.1.29): KIH87_RS07490 (WP_232360906.1, 194 aa)
  an N-acyl-L-alpha-aminoacyl-tRNA + H2O = an N-acyl-L-amino acid + a tRNA + H(+)
- PrfA, Protein chain release factor RF1 (COG0216): KIH87_RS07525 (WP_232360913.1, 362 aa)
- Efp, Translation elongation factor P (EF-P)/translation initiation factor 5A (eIF-5A) (COG0231): KIH87_RS16720 (WP_232358995.1, 189 aa)
- Tsf, Translation elongation factor EF-Ts (COG0264): KIH87_RS04915 (WP_232360423.1, 290 aa)
- InfC, Translation initiation factor IF-3 (COG0290): KIH87_RS10890 (WP_232357907.1, 181 aa)
- InfA, Translation initiation factor IF-1 (COG0361): KIH87_RS09135 (WP_008844395.1, 72 aa)
- FusA, Translation elongation factor EF-G, a GTPase (COG0480): KIH87_RS02600 (WP_232359987.1, 696 aa), KIH87_RS16520 (WP_232358956.1, 700 aa)
- InfB, Translation initiation factor IF-2, a GTPase (COG0532): KIH87_RS06520 (WP_232360724.1, 880 aa)
- PrfB, Protein chain release factor PrfB (COG1186): KIH87_RS06730 (WP_232360766.1, 365 aa), KIH87_RS11640 (WP_232358039.1, 138 aa)
- PrfC, Peptide chain release factor RF-3 (COG4108): KIH87_RS06420 (WP_232360707.1, 528 aa)
Not found in this genome: SUI2 (COG1093), GCD2 (COG1184), eRF1 (COG1503), GCD7 (COG1601), TIF6 (COG1976), EFB1 (COG2092), SelB (COG3276), TEF1 (COG5256), GCD11 (COG5257)
